# Valine, leucine and isoleucine biosynthesis - Osmia lignaria (orchard mason bee)
KEGG pathway olg00290
Organism: Osmia lignaria (orchard mason bee) (Eukaryotes > Animals > Insects > Hymenoptera)
Genes are placed on KEGG's reference pathway by orthology. The organism may not use every step.
Class: Metabolism > Amino acid metabolism

## Reactions
- 3-Methyl-2-oxobutanoic acid => L-Valine. L-Valine + 2-Oxoglutarate <=> 3-Methyl-2-oxobutanoic acid + L-Glutamate (R01214, EC 2.6.1.42). Catalysed by branched-chain amino acid aminotransferase: 117610399.
- (S)-3-Methyl-2-oxopentanoic acid => L-Isoleucine. L-Isoleucine + 2-Oxoglutarate <=> (S)-3-Methyl-2-oxopentanoic acid + L-Glutamate (R02199, EC 2.6.1.42). Catalysed by branched-chain amino acid aminotransferase: 117610399.
- L-Threonine => 2-Oxobutanoate. L-Threonine <=> 2-Oxobutanoate + Ammonia (R00996, EC 4.3.1.19). Catalysed by threonine dehydratase: 117602793.
- L-Leucine <=> 4-Methyl-2-oxopentanoate. L-Leucine + 2-Oxoglutarate <=> 4-Methyl-2-oxopentanoate + L-Glutamate (R01090, EC 2.6.1.42). Catalysed by branched-chain amino acid aminotransferase: 117610399.
